EMBL GEMs Sulfuricella denitrificans skB26: Anaplerotic Reactions
Organism: Sulfuricella denitrificans skB26
6 reactions and 4 genes.
The model file names no subsystems; reactions are grouped by the subsystem or pathway that their identifiers have in BiGG, VMH, KEGG or MetaCyc, so a group may be only a fragment of its pathway.

reaction | equation | compartment | EC | gene rule | PMID
MALS: Malate synthase | Acetyl-CoA + Glyoxylate + H2O -> Coenzyme A + H+ + L-Malate | cytosol | 2.3.3.9 | - | -
ME1: Malic enzyme (NAD) | L-Malate + Nicotinamide adenine dinucleotide -> CO2 + Nicotinamide adenine dinucleotide - reduced + Pyruvate | cytosol | 1.1.1.39 | WP_009205728.1 | -
ME2: Malic enzyme (NADP) | L-Malate + Nicotinamide adenine dinucleotide phosphate -> CO2 + Nicotinamide adenine dinucleotide phosphate - reduced + Pyruvate | cytosol | 1.1.1.40 | WP_009205728.1 | -
PPA: Inorganic diphosphatase | H2O + Diphosphate -> H+ + 2 Phosphate | cytosol | 3.6.1.1 | WP_009206099.1 or WP_023506929.1 | -
PPA2: Inorganic triphosphatase | H2O + Inorganic triphosphate -> H+ + Phosphate + Diphosphate | cytosol | 3.6.1.25 | WP_009206099.1 | -
PPC: Phosphoenolpyruvate carboxylase | CO2 + H2O + Phosphoenolpyruvate -> H+ + Oxaloacetate + Phosphate | cytosol | 4.1.1.31 | WP_009205045.1 | -